L-isoleucine biosynthesis I (from threonine)

Organism: Phaseolus vulgaris
Source: CommonbeanCyc enzyme list, placed on PMN pathways by enzyme name (computationally predicted pathway/genome database)

Steps:
1. L-threonine => (Z)-2-aminobutenoate + H2O (RXN-15122)
   enzyme: threonine deaminase, encoded by Phvul.007G225400
2. (Z)-2-aminobutenoate => 2-iminobutanoate (RXN-15121; spontaneous)
3. 2-iminobutanoate + H2O => 2-oxobutanoate + ammonium (EC 3.5.99.10; RXN-15123; spontaneous)
   follows step 1
4. H+ + pyruvate + 2-oxobutanoate => (S)-2-aceto-2-hydroxybutanoate + CO2 (EC 2.2.1.6; ACETOOHBUTSYN-RXN)
   no enzyme is linked to this step in the database
   follows step 1
5. H+ + (S)-2-aceto-2-hydroxybutanoate + NADPH => (R)-2,3-dihydroxy-3-methylpentanoate + NADP+ (EC 1.1.1.86; ACETOOHBUTREDUCTOISOM-RXN)
   no enzyme is linked to this step in the database
6. (R)-2,3-dihydroxy-3-methylpentanoate => (3S)-3-methyl-2-oxopentanoate + H2O (EC 4.2.1.9; DIHYDROXYMETVALDEHYDRAT-RXN)
   no enzyme is linked to this step in the database
7. L-glutamate + (3S)-3-methyl-2-oxopentanoate => L-isoleucine + 2-oxoglutarate (EC 2.6.1.42; BRANCHED-CHAINAMINOTRANSFERILEU-RXN)
   no enzyme is linked to this step in the database

Genes (1): Phvul.007G225400

Identifier: ILEUSYN-PWY
Pathway class: L-isoleucine Biosynthesis
Part of: superpathway of branched chain amino acid biosynthesis; superpathway of L-isoleucine biosynthesis I; superpathway of isoleucine and valine biosynthesis
Linked pathways: L-threonine -> L-threonine biosynthesis
Evidence in the reference record: experimental

Summary (from the reference record of this pathway):
All three branched-chain amino acids, leucine, isoleucine and valine, are essential amino acids, which human and animals must obtain from their diet. The biosynthesis pathways in plants are largely inferred from microbial pathways. Valine and leucine are both derived from pyruvate. Their biosynthesis shares the same initial steps. On the other hand, isoleucine is derived from threonine. However, the isoleucine biosynthesis pathway is almost parallel to valine biosynthesis, except for its first step which involves a threonine deaminase. These two pathways share four common enzymes, each enzyme has dual substrate specificity. Many steps in the branched-chain amino acid biosynthesis pathways are commercially significant targets for herbicides. They include threonine deaminase, acetolactate synthase, and ketol-acid reductoisomerase. This pathway occurs in plastids.
